Tunicatimonas pelagia NBRC 107804
=================================

Carbohydrate-active enzymes of this genome, by CAZy family (locus or protein name [GenBank protein]).
Taxonomy ID: 931531
Lineage: cellular organisms; Bacteria; Pseudomonadati; FCB group; Bacteroidota/Chlorobiota group; Bacteroidota; Cytophagia; Cytophagales; Catalimonadaceae; Tunicatimonas
Glycoside Hydrolases (GH) in 101 proteins; GlycosylTransferases (GT) in 86 proteins; Polysaccharide Lyases (PL) in 11 proteins; Carbohydrate Esterases (CE) in 6 proteins; Carbohydrate-Binding Modules (CBM) in 41 proteins

GH1 (1): P0M28_26705 [WKN42633.1]
GH2 (5): P0M28_18605 [WKN41047.1]; P0M28_07845 [WKN44872.1]; P0M28_01105 [WKN43566.1]; P0M28_26325 [WKN42557.1]; P0M28_08490 [WKN45000.1]
GH3 (5): P0M28_21495 [WKN41614.1]; P0M28_08340 (fragment) [WKN44971.1]; P0M28_14475 [WKN46157.1]; P0M28_01680 (BglX) [WKN43679.1]; P0M28_04390 (BglX) [WKN44205.1]
GH5 (6): P0M28_20395 [WKN41399.1]; P0M28_10840 [WKN45454.1]; P0M28_28345 [WKN42953.1]; P0M28_13375 [WKN45949.1]; P0M28_26790 [WKN42650.1]; P0M28_12990 [WKN45875.1]
GH9+CBM6+CBM60+CBM60 (1): P0M28_08215 [WKN44946.1]
GH10 (1): P0M28_26780 [WKN42648.1]
GH13 (5): P0M28_19430 [WKN41211.1]; P0M28_20110 [WKN41344.1]; P0M28_00540 (TreY) [WKN43457.1]; P0M28_29665 [WKN43214.1]; P0M28_29660 (TreS) [WKN43213.1]
GH15 (2): P0M28_26375 [WKN42567.1]; P0M28_25785 [WKN42450.1]
GH18 (1): P0M28_17290 [WKN40793.1]
GH20 (1): P0M28_14480 [WKN46158.1]
GH23 (2): P0M28_13930 [WKN46050.1]; P0M28_14540 [WKN46169.1]
GH23+CBM50 (1): P0M28_25890 [WKN42471.1]
GH23+CBM50+CBM50 (2): P0M28_20705 [WKN41461.1]; P0M28_12835 [WKN45845.1]
GH26 (1): P0M28_08380 [WKN44979.1]
GH28 (3): P0M28_19720 [WKN41268.1]; P0M28_08505 [WKN45003.1]; P0M28_07860 [WKN44875.1]
GH29 (3): P0M28_08265 [WKN44956.1]; P0M28_10870 [WKN45459.1]; P0M28_08495 [WKN45001.1]
GH32 (1): P0M28_19650 [WKN41255.1]
GH33 (1): P0M28_29470 [WKN43175.1]
GH35 (1): P0M28_10875 [WKN45460.1]
GH39 (1): P0M28_02580 [WKN43856.1]
GH43 (4): P0M28_22010 [WKN41717.1]; P0M28_06690 [WKN44650.1]; P0M28_12480 [WKN45774.1]; P0M28_03365 [WKN44010.1]
GH43+CBM32 (1): P0M28_01670 [WKN43677.1]
GH43+CBM91 (1): P0M28_04365 [WKN44200.1]
GH51 (1): P0M28_10920 [WKN45469.1]
GH57 (1): P0M28_00535 [WKN43456.1]
GH63 (2): P0M28_04430 [WKN44213.1]; P0M28_00480 [WKN43446.1]
GH74 (1): P0M28_10925 [WKN45470.1]
GH74+CBM13+CBM60+CBM6+CBM60 (1): P0M28_07880 [WKN44879.1]
GH77 (1): P0M28_00545 (MalQ) [WKN43458.1]
GH78 (2): P0M28_19270 [WKN41179.1]; P0M28_17090 [WKN40754.1]
GH88 (1): P0M28_03955 [WKN44120.1]
GH92 (3): P0M28_06715 [WKN44655.1]; P0M28_25525 [WKN42401.1]; P0M28_02045 [WKN43752.1]
GH97 (3): P0M28_03480 (fragment) [WKN46399.1]; P0M28_12485 [WKN45775.1]; P0M28_14590 [WKN46178.1]
GH105 (1): P0M28_16845 [WKN40708.1]
GH109 (1): P0M28_04310 [WKN44189.1]
GH110 (1): P0M28_20605 [WKN41441.1]
GH113 (1): P0M28_17195 [WKN40775.1]
GH115 (1): P0M28_02575 [WKN43855.1]
GH130 (2): P0M28_10895 [WKN45464.1]; P0M28_30085 [WKN43296.1]
GH133 (1): P0M28_05550 [WKN44428.1]
GH140 (5): P0M28_21470 [WKN41609.1]; P0M28_16680 [WKN40676.1]; P0M28_22020 [WKN41719.1]; P0M28_14270 [WKN46116.1]; P0M28_28375 [WKN42959.1]
GH141 (3): P0M28_16815 [WKN40702.1]; P0M28_10955 [WKN45476.1]; P0M28_07820 [WKN44867.1]
GH159 (1): P0M28_19550 [WKN41235.1]
GH171 (1): P0M28_12925 [WKN45863.1]
GH177 (2): P0M28_21710 [WKN41657.1]; P0M28_26595 [WKN42611.1]
GHnc (6): P0M28_09045 [WKN45108.1]; P0M28_29440 [WKN43169.1]; P0M28_02990 [WKN43936.1]; P0M28_08385 [WKN44980.1]; P0M28_02065 [WKN43756.1]; P0M28_27430 [WKN42774.1]
GHnc+CBM108+CBMnc+CBMnc (1): P0M28_02060 [WKN43755.1]
GHnc+CBM96+CBM96 (2): P0M28_03495 [WKN44032.1]; P0M28_12100 [WKN45699.1]
GT1 (2): P0M28_26700 (fragment) [WKN42632.1]; P0M28_28265 [WKN42937.1]
GT2 (31): P0M28_16860 [WKN40711.1]; P0M28_19375 [WKN41200.1]; P0M28_16850 [WKN40709.1]; P0M28_16825 [WKN40704.1]; P0M28_20780 [WKN41474.1]; P0M28_17650 [WKN40863.1]; P0M28_16900 [WKN40719.1]; P0M28_20400 [WKN41400.1]; P0M28_17645 [WKN40862.1]; P0M28_19370 [WKN41199.1]; P0M28_20945 [WKN41507.1]; P0M28_18185 [WKN40965.1]; P0M28_16905 [WKN40720.1]; P0M28_20940 [WKN41506.1]; P0M28_05640 [WKN44445.1]; P0M28_23180 [WKN41949.1]; P0M28_05655 [WKN44448.1]; P0M28_03555 [WKN44044.1]; P0M28_26905 [WKN42671.1]; P0M28_24420 [WKN42186.1]; P0M28_05660 [WKN44449.1]; P0M28_23675 [WKN42042.1]; P0M28_25130 [WKN42323.1]; P0M28_25135 [WKN42324.1]; P0M28_12880 [WKN45854.1]; P0M28_26565 [WKN42605.1]; P0M28_04995 [WKN44320.1]; P0M28_09255 [WKN45147.1]; P0M28_06625 [WKN44637.1]; P0M28_09260 [WKN45148.1]; P0M28_12935 [WKN45865.1]
GT2+GT2 (1): P0M28_17665 [WKN40866.1]
GT4 (27): P0M28_15465 (fragment) [WKN40442.1]; P0M28_16820 [WKN40703.1]; P0M28_15450 [WKN40439.1]; P0M28_22385 [WKN41790.1]; P0M28_16880 [WKN40715.1]; P0M28_18265 [WKN40981.1]; P0M28_17745 [WKN40881.1]; P0M28_15480 [WKN40445.1]; P0M28_15530 [WKN40455.1]; P0M28_21490 (BshA) [WKN41613.1]; P0M28_05615 [WKN44440.1]; P0M28_23270 [WKN41966.1]; P0M28_29815 [WKN43243.1]; P0M28_30080 [WKN43295.1]; P0M28_06430 [WKN44598.1]; P0M28_24430 [WKN42188.1]; P0M28_30075 [WKN43294.1]; P0M28_23305 [WKN41973.1]; P0M28_23190 [WKN41951.1]; P0M28_23310 [WKN41974.1]; P0M28_23175 [WKN41948.1]; P0M28_09645 [WKN45221.1]; P0M28_23315 [WKN41975.1]; P0M28_00225 [WKN43395.1]; P0M28_05635 [WKN44444.1]; P0M28_23290 [WKN41970.1]; P0M28_25120 [WKN42321.1]
GT5 (1): P0M28_13270 (fragment) [WKN45928.1]
GT9 (3): P0M28_19920 [WKN41306.1]; P0M28_23185 [WKN41950.1]; P0M28_23170 [WKN41947.1]
GT11 (1): P0M28_16910 [WKN40721.1]
GT19 (1): P0M28_29680 (LpxB) [WKN43217.1]
GT20 (1): P0M28_25760 [WKN42445.1]
GT26 (2): P0M28_15490 [WKN40447.1]; P0M28_16775 [WKN40694.1]
GT28 (1): P0M28_20230 (MurG) [WKN41366.1]
GT30 (1): P0M28_12755 [WKN45829.1]
GT35 (1): P0M28_05545 (GlgP) [WKN44427.1]
GT51 (3): P0M28_18725 [WKN41071.1]; P0M28_00945 [WKN43535.1]; P0M28_24120 (PbpC) [WKN42126.1]
GT55 (1): P0M28_29720 (MpgS) [WKN43224.1]
GT75 (1): P0M28_05675 [WKN44452.1]
GT119 (2): P0M28_20225 [WKN41365.1]; P0M28_05865 (RodA) [WKN44489.1]
GTnc (6): P0M28_18810 [WKN41088.1]; P0M28_16885 [WKN40716.1]; P0M28_03335 [WKN46398.1]; P0M28_27695 [WKN42824.1]; P0M28_03310 [WKN44000.1]; P0M28_05650 [WKN44447.1]
PL6 (2): P0M28_08235 [WKN44950.1]; P0M28_08200 [WKN44943.1]
PL6+PL6+CBM60+CBM60 (1): P0M28_08240 [WKN44951.1]
PL8 (1): P0M28_17710 [WKN40875.1]
PL12 (1): P0M28_18285 [WKN40985.1]
PL21 (2): P0M28_18290 [WKN40986.1]; P0M28_23265 [WKN41965.1]
PL35 (1): P0M28_25550 [WKN42406.1]
PLnc (2): P0M28_13435 [WKN45961.1]; P0M28_29400 [WKN43161.1]
PLnc+CBM99+CBM60 (1): P0M28_10890 [WKN45463.1]
CE4 (1): P0M28_20165 [WKN41353.1]
CE11 (1): P0M28_21020 [WKN46370.1]
CE14 (1): P0M28_29915 (Bshb1) [WKN43263.1]
CE15 (1): P0M28_26350 [WKN42562.1]
CE20 (2): P0M28_15960 [WKN40535.1]; P0M28_21270 [WKN41569.1]
CBM6 (4): P0M28_19445 [WKN41214.1]; P0M28_07875 [WKN44878.1]; P0M28_11520 [WKN45585.1]; P0M28_14275 [WKN46117.1]
CBM9 (1): P0M28_14790 [WKN46217.1]
CBM13 (1): P0M28_08210 [WKN44945.1]
CBM13+CBM13 (1): P0M28_28245 [WKN42933.1]
CBM32 (2): P0M28_04330 [WKN44193.1]; P0M28_25110 [WKN42319.1]
CBM32+CBM60 (1): P0M28_08225 [WKN44948.1]
CBM35 (1): P0M28_13325 [WKN45939.1]
CBM48+GH13 (3): P0M28_29655 (GlgB) [WKN43212.1]; P0M28_29675 [WKN43216.1]; P0M28_00530 (TreZ) [WKN43455.1]
CBM50 (1): P0M28_06555 (LysM) [WKN44623.1]
CBM50+CBM50+CBM50 (1): P0M28_12300 [WKN45738.1]
CBM57 (1): P0M28_01250 [WKN43593.1]
CBM67+GH78 (1): P0M28_11610 [WKN45603.1]
CBM98+CBM48+GH13+CBM98+CBM98 (1): P0M28_14375 [WKN46137.1]
CBM113 (1): P0M28_12995 (fragment) [WKN45876.1]
CBMnc (1): P0M28_25450 [WKN42386.1]
CBMnc+GH78 (1): P0M28_18410 [WKN41010.1]